Fatty acid beta-oxidation in Seongchinamella unica

Class: Lipid metabolism. Proteins placed by automatic annotation (unreviewed entries).

Member: long-chain-acyl-CoA dehydrogenase (EC 1.3.8.8); medium-chain acyl-CoA dehydrogenase (EC 1.3.8.7). Genes: E2F43_07085 (A0A4R5LWZ8)
  a long-chain 2,3-saturated fatty acyl-CoA + oxidized [electron-transfer flavoprotein] + H(+) = a long-chain (2E)-enoyl-CoA + reduced [electron-transfer flavoprotein] [RHEA:17721]
  a medium-chain 2,3-saturated fatty acyl-CoA + oxidized [electron-transfer flavoprotein] + H(+) = a medium-chain (2E)-enoyl-CoA + reduced [electron-transfer flavoprotein] [RHEA:14477]
Member: 3-hydroxyacyl-CoA dehydrogenase (EC 1.1.1.35). Genes: fadB (E2F43_13130, A0A4R5LPR0), E2F43_03495 (A0A4R5LVA3)
  a (3S)-3-hydroxyacyl-CoA + NAD(+) = a 3-oxoacyl-CoA + NADH + H(+) [RHEA:22432]
Other members. Genes: E2F43_08790 (A0A4V2ZX79)
